Purine nucleoside salvage in Halobacillus litoralis

Class: Purine metabolism. Proteins placed by automatic annotation (unreviewed entries).

Member: purine-nucleoside phosphorylase (EC 2.4.2.1). Genes: HLI_08170 (A0A410MC25), GLV98_02150 (A0A845E041)
  a purine D-ribonucleoside + phosphate = a purine nucleobase + alpha-D-ribose 1-phosphate [RHEA:19805]
Member: purine-nucleoside phosphorylase (EC 2.4.2.1). Genes: HLI_00110 (A0A410M738), GLV98_02810 (A0A845E0H9)
  a purine 2'-deoxy-D-ribonucleoside + phosphate = a purine nucleobase + 2-deoxy-alpha-D-ribose 1-phosphate [RHEA:36431]
